# Fanconi anemia pathway - Haemaphysalis longicornis (longhorned tick)
KEGG pathway hlg03460
Organism: Haemaphysalis longicornis (longhorned tick) (Eukaryotes > Animals > other Arthropods > Chelicerates)
The steps and any description are KEGG's general ones. This genome's genes are matched to them by orthology.
Only part of this genome's gene assignments is listed here.
Class: Genetic Information Processing > Replication and repair

Genes
  Top3beta (144142572): DNA topoisomerase III [K03165; EC 5.6.2.1]
  144175125: WD repeat-containing protein 48 [K15361]
